Glycine, serine, alanine, and threonine metabolism in Faecalicatena fissicatena KCTC 15010
Subsystem of EMBL GEMs Faecalicatena fissicatena KCTC 15010, a genome-scale metabolic model of Faecalicatena fissicatena KCTC 15010. It holds 4 reactions and 4 genes.
The model file names no subsystems; reactions are grouped by the subsystem or pathway that their identifiers have in BiGG, VMH, KEGG or MetaCyc, so a group may be only a fragment of its pathway.

1. Glycine C acetyltransferase  irreversible, EC 2.3.1.37
   L-2-Amino-3-oxobutanoate + CoA -> Acetyl-CoA + Glycine  (cytosol)
   Genes: WP_009002370.1

2. HSDx, EC 1.1.1.3
   L-Homoserine + NAD+ <-> L-Aspartate 4-semialdehyde + H+ + NADH  (cytosol)
   Genes: WP_047774756.1

3. L-allo-Threonine Aldolase, EC 4.1.2.5
   L-Allo-threonine -> Acetaldehyde + Glycine  (cytosol)
   Genes: WP_047775078.1

4. Threonine aldolase, EC 4.1.2.5
   L-Threonine -> Acetaldehyde + Glycine  (cytosol)
   Genes: WP_047775078.1 or WP_047777244.1

Genes: WP_009002370.1, WP_047774756.1, WP_047775078.1, WP_047777244.1